# Photosynthesis > photophosphorylation > pseudo-cyclic electron flow > flavodiiron protein heterodimer > component FLVb

Organism: Prasinoderma coloniale
Source: MapMan bin assignment (PLAZA 5.0)

Genes assigned to this bin (2):
- PRCOL_00000800
- PRCOL_00000801

Identifier: 1.1.7.1.2
Parent bin: Photosynthesis > photophosphorylation > pseudo-cyclic electron flow > flavodiiron protein heterodimer
